Transport in Kordiimonas lacus S3 22
Subsystem of EMBL GEMs Kordiimonas lacus S3 22, a genome-scale metabolic model of Kordiimonas lacus S3 22. It holds 46 reactions and 25 genes.
The model file names no subsystems; reactions are grouped by the subsystem or pathway that their identifiers have in BiGG, VMH, KEGG or MetaCyc, so a group may be only a fragment of its pathway.

- H+ [extracellular space] + 2-Phosphoglycolate [extracellular space] ⇌ 2-Phosphoglycolate [cytosol] + H+ [cytosol]. 2 Phosphoglycolate transport inout via proton symport, no gene assigned.
- Putrescine [cytosol] + Agmatine [periplasm] ⇌ Agmatine [cytosol] + Putrescine [periplasm]. Agmatine/putrescine antiporter (periplasm), no gene assigned.
- L-Arabinose [extracellular space] + H+ [extracellular space] ⇌ L-Arabinose [cytosol] + H+ [cytosol]. L-arabinose transport via proton symport, encoded by WP_082714442.1.
- L-Aspartate [extracellular space] + H+ [extracellular space] ⇌ L-Aspartate [cytosol] + H+ [cytosol]. L aspartate reversible transport via proton symport, encoded by WP_082714665.1.
- Cadmium [cytosol] + H+ [extracellular space] + Potassium [extracellular space] → H+ [cytosol] + Potassium [cytosol] + Cadmium [extracellular space]. Cadminum transport out via antiport, no gene assigned.
- Citrate [extracellular space] + H+ [extracellular space] + Mn2+ [extracellular space] → Citrate [cytosol] + H+ [cytosol] + Mn2+ [cytosol]. Citrate transport in via Mn complex, no gene assigned.
- Citrate [extracellular space] + H+ [extracellular space] + Nickel [extracellular space] → Citrate [cytosol] + H+ [cytosol] + Nickel [cytosol]. Citrate transport in via Ni complex, no gene assigned.
- Citrate [extracellular space] + H+ [extracellular space] + Zinc [extracellular space] → Citrate [cytosol] + H+ [cytosol] + Zinc [cytosol]. Citrate transport in via Zn complex, no gene assigned.
- CMP [extracellular space] + H+ [extracellular space] ⇌ CMP [cytosol] + H+ [cytosol]. CMP transport inout via proton symport, no gene assigned.
- Co2+ [cytosol] ⇌ Co2+ [extracellular space]. Cobalt (Co+2) transport via diffusion (extracellular to cytoplasm), encoded by WP_068307243.1.
- Cytosine [extracellular space] + H+ [extracellular space] → Cytosine [cytosol] + H+ [cytosol]. Cytosine transport in via proton symport, no gene assigned.
- ATP [cytosol] + Cu2+ [cytosol] + H2O [cytosol] → ADP [cytosol] + H+ [cytosol] + Phosphate [cytosol] + Cu2+ [extracellular space]. Copper export via ATPase (EC 3.6.3.4), encoded by WP_082714583.1.
- ATP [cytosol] + H2O [cytosol] + L-Cystathionine [extracellular space] → ADP [cytosol] + L-Cystathionine [cytosol] + H+ [cytosol] + Phosphate [cytosol]. L cystine transport via ABC system, no gene assigned.
- H+ [extracellular space] + Dextrin [extracellular space] → H+ [cytosol] + Dextrin [cytosol]. Dextrin transport in via proton symport, no gene assigned.
- Ethanolamine [extracellular space] + H+ [extracellular space] → Ethanolamine [cytosol] + H+ [cytosol]. Ethanolamine transport inout via proton symport, encoded by WP_068303229.1.
- ATP [cytosol] + H2O [cytosol] + Fe2+ [extracellular space] → ADP [cytosol] + Fe2+ [cytosol] + H+ [cytosol] + Phosphate [cytosol]. Iron (II) transport via ABC system, encoded by WP_068304032.1.
- Phosphoenolpyruvate [cytosol] + D-Fructose [extracellular space] → D-Fructose 1-phosphate [cytosol] + Pyruvate [cytosol]. D-fructose transport via PEP:Pyr PTS, encoded by WP_068308595.1 or (WP_068301087.1 and WP_068308595.1 and WP_068309322.1).
- D-Galactose [extracellular space] + H+ [extracellular space] → D-Galactose [cytosol] + H+ [cytosol]. D galactose transport in via proton symport, encoded by WP_068304507.1.
- L-Glutamate [extracellular space] + H+ [extracellular space] ⇌ L-Glutamate [cytosol] + H+ [cytosol]. L glutamate transport via proton symport  reversible, encoded by WP_082714665.1.
- L-Glutamate [extracellular space] + Sodium [extracellular space] → L-Glutamate [cytosol] + Sodium [cytosol]. Na+/glutamate symport, encoded by WP_082714665.1.
- Glycine betaine [extracellular space] + H+ [extracellular space] ⇌ Glycine betaine [cytosol] + H+ [cytosol]. Glycine betaine transport via proton symport, reversible, no gene assigned.
- H+ [periplasm] + Hexadecanoate (n-C16:0) [periplasm] → H+ [cytosol] + Hexadecanoate (n-C16:0) [cytosol]. Hexadecanoate transport via proton symport, encoded by WP_068300932.1.
- Hg2+ [extracellular space] ⇌ Hg2+ [cytosol]. Mercury transport, encoded by WP_082714612.1.
- Potassium [extracellular space] → Potassium [cytosol]. Potassium transport via uniport (facilitated diffusion), encoded by WP_068306642.1.
- L-Lysine [cytosol] + H+ [extracellular space] → H+ [cytosol] + L-Lysine [extracellular space]. L lysine transport out via proton antiport reversible, encoded by WP_068305874.1.
- ATP [cytosol] + H2O [cytosol] + Maltoheptaose [extracellular space] → ADP [cytosol] + H+ [cytosol] + Maltoheptaose [cytosol] + Phosphate [cytosol]. MALTHPabc, no gene assigned.
- H+ [extracellular space] + D-Mannose 6-phosphate [extracellular space] ⇌ H+ [cytosol] + D-Mannose 6-phosphate [cytosol]. MAN6P transport inout via proton symport, no gene assigned.
- Magnesium [extracellular space] → Magnesium [cytosol]. Magnesium transport in/out via permease (no H+), encoded by WP_068307146.1 or WP_068307243.1.
- Sodium [cytosol] + 2 H+ [extracellular space] → 2 H+ [cytosol] + Sodium [extracellular space]. Sodium proton antiporter (H:NA is 2), encoded by WP_068305429.1.
- H+ [periplasm] + Ammonium [periplasm] → H+ [cytosol] + Ammonium [cytosol]. Ammonia ireversible transport (periplasm), encoded by WP_068306337.1.
- H+ [periplasm] + Undecaprenyl diphosphate galactose-rhamnose-mannose-abequose-acetyl [cytosol] → H+ [cytosol] + Undecaprenyl diphosphate galactose-rhamnose-mannose-abequose-acetyl [periplasm]. O-antigen unit (O5) translocase, no gene assigned.
- Undecaprenyl diphosphate galactose-rhamnose-mannose-abequose-acetyl [periplasm] → Undecaprenyl diphosphate galactose-rhamnose-mannose-abequose-acetyl [extracellular space]. O-antigen unit (O5) translocase, no gene assigned.
- H+ [extracellular space] + L Ornithine [extracellular space] → H+ [cytosol] + L Ornithine [cytosol]. Ornithine transport in via proton symport, encoded by WP_068304911.1.
- Phthiocerol dimycocerosate A (Mtb) [cytosol] → Phthiocerol dimycocerosate A (Mtb) [extracellular space]. Pdima translocase, no gene assigned.
- ATP [cytosol] + H2O [cytosol] + Phosphate [extracellular space] → ADP [cytosol] + H+ [cytosol] + 2 Phosphate [cytosol]. Phosphate transport via ABC system (EC 3.6.3.27), encoded by WP_082714600.1.
- 3 Sodium [extracellular space] + Phosphate [extracellular space] → 3 Sodium [cytosol] + Phosphate [cytosol]. Phosphate transport in/out via three Na+ symporter, encoded by WP_074519460.1.
- H+ [extracellular space] + Sulfate [extracellular space] → H+ [cytosol] + Sulfate [cytosol]. Sulfate transport in via proton symport, encoded by WP_068309339.1.
- ATP [cytosol] + H2O [cytosol] + Spermidine [extracellular space] → ADP [cytosol] + H+ [cytosol] + Phosphate [cytosol] + Spermidine [cytosol]. Spermidine transport via ABC system (EC 3.6.3.31), no gene assigned.
- Sulfur [extracellular space] ⇌ Sulfur [cytosol]. Sulfur diffusion, spontaneous (no gene).
- Succinate [cytosol] + L-tartrate [extracellular space] ⇌ L-tartrate [cytosol] + Succinate [extracellular space]. Tartrate/succinate antiporter, encoded by WP_068304415.1.
- H+ [extracellular space] + Thymine [extracellular space] ⇌ H+ [cytosol] + Thymine [cytosol]. Thymine transport inout via proton symport, no gene assigned.
- Phosphoenolpyruvate [cytosol] + Trehalose [extracellular space] → Pyruvate [cytosol] + Alpha,alpha'-Trehalose 6-phosphate [cytosol]. Trehalose transport via PEP:Pyr PTS (EC 2.7.1.69), no gene assigned.
- Formate [extracellular space] + H+ [extracellular space] → Formate [cytosol] + H+ [cytosol]. Formate transport in via proton symport, encoded by WP_068302912.1.
- Formate [cytosol] → Formate [extracellular space]. Formate transport via diffusion, encoded by WP_068302912.1.
- H+ [extracellular space] + Nitrite [extracellular space] ⇌ H+ [cytosol] + Nitrite [cytosol]. Nitrite transport in via proton symport, reversible, encoded by WP_068303883.1 or WP_068304115.1.
- Nitrite [cytosol] + Nitrate [extracellular space] → Nitrate [cytosol] + Nitrite [extracellular space]. Nitrate transport in via nitrite antiport, encoded by WP_068303883.1.

Genes: WP_082714442.1, WP_082714665.1, WP_068307243.1, WP_082714583.1, WP_068303229.1, WP_068304032.1, WP_068302912.1, WP_068308595.1, WP_068301087.1, WP_068309322.1, WP_068304507.1, WP_068300932.1, WP_082714612.1, WP_068306642.1, WP_068305874.1, WP_068307146.1, WP_068305429.1, WP_068306337.1, WP_068303883.1, WP_068304115.1, WP_068304911.1, WP_082714600.1, WP_074519460.1, WP_068309339.1, WP_068304415.1